# ATP1A3
Organism: Canis lupus familiaris

Ligands in cell-cell communication lists:
AGRN: listed by ConnectomeDB2025; inferred from the human pair; PMID 16630822